A KEGG organism pathway
Organism: Nitratireductor mangrovi (Prokaryotes > Bacteria > Alphaproteobacteria > Nitratireductor)
Genes are placed on KEGG's reference pathway by orthology. The organism may not use every step.

[Reaction sequence 1]
Step 1: Sulfate <=> Adenylyl sulfate. ATP + Sulfate <=> Diphosphate + Adenylyl sulfate (R00529, EC 2.7.7.4). Catalysed by bifunctional enzyme CysN/CysC: cysN (FQ775_12050); sulfate adenylyltransferase subunit 2: cysD (FQ775_12045).
Step 2: Adenylyl sulfate => 3'-Phosphoadenylyl sulfate. ATP + Adenylyl sulfate <=> ADP + 3'-Phosphoadenylyl sulfate (R00509, EC 2.7.1.25). Catalysed by bifunctional enzyme CysN/CysC: cysN.
Step 3: 3'-Phosphoadenylyl sulfate => Sulfite. Thioredoxin + 3'-Phosphoadenylyl sulfate <=> Thioredoxin disulfide + Sulfite + Adenosine 3',5'-bisphosphate (R02021, EC 1.8.4.8). Catalysed by phosphoadenosine phosphosulfate reductase: FQ775_07160.
Step 4: Sulfite <=> Hydrogen sulfide. Hydrogen sulfide + 3 NADP+ + 3 H2O <=> Sulfite + 3 NADPH + 3 H+ (R00858, EC 1.8.1.2). Catalysed by sulfite reductase (NADPH) hemoprotein beta-component: FQ775_07165.

[Reaction sequence 2 (genes listed for only part of it)]
Step 1: S,S-Dimethyl-beta-propiothetin => 3-(Methylthio)propanoate. Reaction R10333. No gene is listed for this step.
Step 2: 3-(Methylthio)propanoate => 3-(Methylthio)propanoyl-CoA. ATP + 3-(Methylthio)propanoate + CoA <=> AMP + Diphosphate + 3-(Methylthio)propanoyl-CoA (R10820, EC 6.2.1.44). Catalysed by 3-(methylthio)propionyl---CoA ligase: FQ775_06075, FQ775_08285, FQ775_12020.
Step 3: 3-(Methylthio)propanoyl-CoA => 3-(Methylthio)acryloyl-CoA. 3-(Methylthio)propanoyl-CoA + Acceptor <=> 3-(Methylthio)acryloyl-CoA + Reduced acceptor (R11130, EC 1.3.99.41). Catalysed by 3-(methylsulfanyl)propanoyl-CoA dehydrogenase: FQ775_07715, FQ775_08845.
Step 4: 3-(Methylthio)acryloyl-CoA => Methanethiol + Acetaldehyde. 3-(Methylthio)acryloyl-CoA + 2 H2O <=> Acetaldehyde + Methanethiol + CoA + CO2 (R10936, EC 4.2.1.155). Catalysed by (methylthio)acryloyl-CoA hydratase: FQ775_21445.

[Further reactions]
  L-Serine => O-Acetyl-L-serine. L-Serine + Acetyl-CoA <=> O-Acetyl-L-serine + CoA (R00586, EC 2.3.1.30). Catalysed by serine O-acetyltransferase: cysE (FQ775_10845).
  Thiosulfate => Sulfate. Thiosulfate + 5 H2O + 8 Ferricytochrome c <=> 2 Sulfate + 8 Ferrocytochrome c + 10 H+ (R10151). Catalysed by L-cysteine S-thiosulfotransferase: soxA (FQ775_21000); L-cysteine S-thiosulfotransferase: soxX (FQ775_20985); S-sulfosulfanyl-L-cysteine sulfohydrolase: soxB (FQ775_21005); sulfane dehydrogenase subunit SoxC: soxC (FQ775_21010); sulfur-oxidizing protein SoxY: soxY (FQ775_20990); sulfur-oxidizing protein SoxZ: soxZ (FQ775_20995); S-disulfanyl-L-cysteine oxidoreductase SoxD: FQ775_21015.
  Hydrogen sulfide => Sulfur. Hydrogen sulfide + 2 Ferricytochrome c <=> Sulfur + 2 Ferrocytochrome c + 2 H+ (R09499, EC 1.8.2.3). Catalysed by sulfide dehydrogenase [flavocytochrome c] flavoprotein chain: FQ775_21025.
  3'-Phosphoadenylyl sulfate => Adenylyl sulfate. 3'-Phosphoadenylyl sulfate + H2O <=> Adenylyl sulfate + Orthophosphate (R00508, EC 3.1.3.7). Catalysed by 3'(2'), 5'-bisphosphate nucleotidase: cysQ (FQ775_12055).
  O-Succinyl-L-homoserine + Hydrogen sulfide => Succinate + L-Homocysteine. O-Succinyl-L-homoserine + Hydrogen sulfide <=> L-Homocysteine + Succinate (R01288, EC 2.5.1.-). Catalysed by O-succinylhomoserine sulfhydrylase: FQ775_07860.
  Sulfite => Sulfate. Sulfite + Quinone + H2O <=> Sulfate + Hydroquinone (R11487, EC 1.8.5.6). Catalysed by sulfite dehydrogenase (quinone) subunit SoeA: FQ775_22415; sulfite dehydrogenase (quinone) subunit SoeB: FQ775_22410; sulfite dehydrogenase (quinone) subunit SoeC: FQ775_22405.
  Thiosulfate => Sulfite. Thiosulfate + Cyanide ion <=> Sulfite + Thiocyanate (R01931, EC 2.8.1.1). Catalysed by thiosulfate/3-mercaptopyruvate sulfurtransferase: sseA (FQ775_04430).
  L-Homoserine => O-Succinyl-L-homoserine. Succinyl-CoA + L-Homoserine <=> CoA + O-Succinyl-L-homoserine (R01777, EC 2.3.1.46). Catalysed by homoserine O-acetyltransferase/O-succinyltransferase: FQ775_23005.

[Other genes on the map]
  FQ775_04415: cysteine synthase
  cysK (FQ775_09875): cysteine synthase

The pathway described above: Sulfur metabolism - Nitratireductor mangrovi
KEGG pathway niy00920
Class: Metabolism > Energy metabolism

[Modules complete in this genome]
  Cysteine biosynthesis, serine => cysteine (M00021)
  Sulfur oxidation, SOX system, thiosulfate => sulfate (M00595)
